G2/M DNA damage checkpoint

Organism: Schizosaccharomyces pombe
Source: Reactome R-SPO-69473

Inferred computationally, by protein orthology, from the curated human pathway; names of forms and residue numbers follow that pathway's proteins.

Parent pathway: G2/M Checkpoints
Sub-pathways:
- Chk1/Chk2(Cds1) mediated inactivation of Cyclin B:Cdk1 complex

Steps in order:

(1) p-T68-CHEK2 dimerizes
Equation: 2 p-T68-CHEK2 (mek1) -> p-T68-CHEK2 dimer
Compartment: nucleoplasm
Where:
  p-T68-CHEK2 (mek1): with O-phospho-L-threonine at 68
  p-T68-CHEK2 dimer = complex of 2 p-T68-CHEK2 (mek1)
PMID: 19782031
Followed by: step 2

(2) p-T68-CHEK2 autophosphorylates
Equation: p-T68-CHEK2 dimer + 3 ATP -> 3 ADP + 2 p-S,3T-CHEK2 (mek1)
Compartment: nucleoplasm
Catalyst: p-T68-CHEK2 dimer, protein serine/threonine kinase activity (EC 2.7.11.-)
Where:
  p-S,3T-CHEK2 (mek1): with O-phospho-L-threonine at 68, O-phospho-L-serine at 379, O-phospho-L-threonine at 383, O-phospho-L-threonine at 387
PMID: 11390408, 19782031, 18644861
Leads on, in another pathway, to: Phosphorylation of Cdc25C at Ser216 by CHEK2 (in Chk1/Chk2(Cds1) mediated inactivation of Cyclin B:Cdk1 complex); Phosphorylation of CDC25A by CHEK2 (in Ubiquitin-Mediated Degradation of Phosphorylated Cdc25A)

Members (sub-pathways included) (4): cdc25, mek1, rad24, rad25